Path2Models BMID000000140790: Histidine metabolism
Organism: Brucella suis biovar 1 (strain 1330)
16 reactions and 21 genes.
The model assigns no subsystems; reactions are grouped by the KEGG pathway of their KEGG reaction, so a group may be only a fragment of its pathway. Arrows are two-way because the pipeline did not curate directions.

- H(+) + H2O + 4-Imidazolone-5-propanoate <-> H(+) + N-formimidoyl-L-glutamate(1-) in the intracellular. 4-imidazolone-5-propanoate amidohydrolase (EC 3.5.2.7), encoded by hutI [BRA0929].
- H2O + N-formimidoyl-L-glutamate(1-) <-> formamide + L-glutamate in the intracellular. N-Formimino-L-glutamate formiminohydrolase (EC 3.5.3.8), encoded by hutG [BRA0931].
- 3-(imidazol-4-yl)-2-oxopropyl phosphate(2-) + L-glutamate <-> L-histidinol phosphate(1-) + 2-oxoglutarate in the intracellular. 5-Amino-2-oxopentanoate:2-oxoglutarate aminotransferase (EC 2.6.1.9), encoded by BR_RS02935 [BR0635] or hisC [BR1987].
- H(+) + D-erythro-1-(imidazol-4-yl)glycerol 3-phosphate(2-) + 5-amino-1-(5-phospho-D-ribosyl)imidazole-4-carboxamide(2-) + L-glutamate <-> 5-[(5-phospho-1-deoxy-D-ribulos-1-ylimino)methylamino]-1-(5-phospho-D-ribosyl)imidazole-4-carboxamide + L-glutamine zwitterion in the intracellular. R04558 (EC 2.4.2.-, 4.1.3.-), encoded by hisF [BR2085] or hisH [BR2083].
- 1-(5-phospho-D-ribosyl)-5-[(5-phospho-D-ribosylamino)methylideneamino]imidazole-4-carboxamide(4-) <-> 5-[(5-phospho-1-deoxy-D-ribulos-1-ylimino)methylamino]-1-(5-phospho-D-ribosyl)imidazole-4-carboxamide in the intracellular. N-(5'-Phospho-D-ribosylformimino)-5-amino-1- (5''-phospho-D-ribosyl)-4-imidazolecarboxamide ketol-isomerase (EC 5.3.1.16), encoded by hisA [BR2084].
- L-glutamate + 5-formimidoyltetrahydrofolate(2-) <-> N-formimidoyl-L-glutamate(1-) + (6S)-5,6,7,8-tetrahydrofolate in the intracellular. 5-Formiminotetrahydrofolate:L-glutamate N-formiminotransferase (EC 2.1.2.5, 4.3.1.4), encoded by hutG [BRA0931].
- H(+) + 4-Imidazolone-5-propanoate <-> H(+) + H2O + trans-urocanate in the intracellular. 4,5-Dihydro-4-oxo-5-imidazolepropanoate hydro-lyase (EC 4.2.1.49), encoded by hutU [BRA0932].
- NH4(+) + trans-urocanate <-> L-histidine zwitterion in the intracellular. L-histidine ammonia-lyase (urocanate-forming) (EC 4.3.1.3), encoded by hutH [BRA0930].
- H2O + L-histidinal + NAD(+) <-> 2 H(+) + NADH(2-) + L-histidine zwitterion in the intracellular. L-histidinal:NAD+ oxidoreductase (EC 1.1.1.23), encoded by hisD [BR0252].
- H(+) + S-adenosyl-L-homocysteine + N(pros)-methyl-L-histidine <-> L-histidine zwitterion + S-adenosyl-L-methionine in the intracellular. S-adenosyl-L-methionine:L-histidine N-methyltransferase (EC 2.1.1.-), encoded by BR_RS07340 [BR1590].
- 2 H(+) + NADH(2-) + imidazole-4-acetate <-> imidazole-4-acetaldehyde + H2O + NAD(+) in the intracellular. Imidazole acetaldehyde:NAD+ oxidoreductase (EC 1.2.1.3), encoded by adh [BR0202] or BR_RS00965 [BR0210] or BR_RS13190 [BRA0673] or amaB [BRA0908] or BR_RS14800 [BRA1014].
- H(+) + NADH(2-) + L-histidinal <-> L-histidinol(1+) + NAD(+) in the intracellular. L-Histidinol:NAD+ oxidoreductase (EC 1.1.1.23), encoded by hisD [BR0252].
- ATP + 5-phosphoribosyl diphosphate <-> diphosphate(3-) + 1-(5-phospho-D-ribosyl)-ATP in the intracellular. 1-(5-phospho-D-ribosyl)-ATP:diphosphate phospho-alpha-D-ribosyl-transferase (EC 2.4.2.17), encoded by BR_RS10920 [BRA0188] or hisG [BRA0189].
- H(+) + diphosphate(3-) + 1-(5-phosphoribosyl)-5'-AMP <-> 1-(5-phospho-D-ribosyl)-ATP + H2O in the intracellular. Phosphoribosyl-ATP pyrophosphohydrolase (EC 3.6.1.31), encoded by BR_RS09610 [BR2086].
- 3-(imidazol-4-yl)-2-oxopropyl phosphate(2-) + H2O <-> D-erythro-1-(imidazol-4-yl)glycerol 3-phosphate(2-) in the intracellular. D-erythro-1-(Imidazol-4-yl)glycerol 3-phosphate hydro-lyase (EC 4.2.1.19), encoded by hisB [BR2081].
- 1-(5-phospho-D-ribosyl)-5-[(5-phospho-D-ribosylamino)methylideneamino]imidazole-4-carboxamide(4-) <-> 1-(5-phosphoribosyl)-5'-AMP + H2O in the intracellular. 1-(5-phospho-D-ribosyl)-AMP 1,6-hydrolase (EC 3.5.4.19), encoded by hisI [BR1076].